Trehalose biosynthesis in Bordetella pertussis 18323

Class: Glycan biosynthesis. Proteins placed by automatic annotation (unreviewed entries).

Other members. Genes: BN118_1429 (A0A0T7CMJ2)
